A KEGG organism pathway
Organism: Campylobacter ornithocola (Prokaryotes > Bacteria > Campylobacterota > Campylobacter)
Projected from a reference pathway through KEGG orthologs, so not all of it need apply to this organism.

Reaction sequence 1
1. L-Proline => (S)-1-Pyrroline-5-carboxylate. L-Proline + Quinone <=> (S)-1-Pyrroline-5-carboxylate + Hydroquinone (R01253, EC 1.5.5.2). Catalysed by RHH-type transcriptional regulator, proline utilization regulon repressor / proline dehydrogenase / delta 1-pyrroline-5-carboxylate dehydrogenase: putA (CORN_0366).
2. (S)-1-Pyrroline-5-carboxylate <=> L-Glutamate 5-semialdehyde. L-Glutamate 5-semialdehyde <=> (S)-1-Pyrroline-5-carboxylate + H2O (R03314). Non-enzymatic.
3. L-Glutamate 5-semialdehyde => L-Glutamate. L-Glutamate 5-semialdehyde + NADP+ + H2O <=> L-Glutamate + NADPH + H+ (R13148, EC 1.2.1.88). Catalysed by RHH-type transcriptional regulator, proline utilization regulon repressor / proline dehydrogenase / delta 1-pyrroline-5-carboxylate dehydrogenase: putA.

Further reactions
- L-Arginine => Agmatine. L-Arginine <=> Agmatine + CO2 (R00566, EC 4.1.1.19). Catalysed by arginine decarboxylase: speA (CORN_0845).
- (S)-1-Pyrroline-5-carboxylate <=> L-Proline. L-Proline + NADP+ <=> (S)-1-Pyrroline-5-carboxylate + NADPH + H+ (R01251, EC 1.5.1.2). Catalysed by pyrroline-5-carboxylate reductase: proC (CORN_1022).
- (S)-1-Pyrroline-5-carboxylate <=> L-Proline. L-Proline + NAD+ <=> (S)-1-Pyrroline-5-carboxylate + NADH + H+ (R01248, EC 1.5.1.2). Catalysed by pyrroline-5-carboxylate reductase: proC.
- Agmatine => N-Carbamoylputrescine. Agmatine + H2O <=> N-Carbamoylputrescine + Ammonia (R01416, EC 3.5.3.12). Catalysed by agmatine deiminase: aguA (CORN_0958).
- N-Carbamoylputrescine => Putrescine. N-Carbamoylputrescine + H2O <=> Putrescine + CO2 + Ammonia (R01152, EC 3.5.1.53). Catalysed by N-carbamoylputrescine amidase: aguB (CORN_0956).
- Spermidine => 4-Aminobutyraldehyde. Spermidine + Oxygen + H2O <=> 1,3-Diaminopropane + 4-Aminobutyraldehyde + Hydrogen peroxide (R01914, EC 1.5.99.6). Catalysed by spermidine dehydrogenase: CORN_1144.
- Spermidine => 4-Aminobutyraldehyde. Spermidine + Acceptor + H2O <=> 1,3-Diaminopropane + 4-Aminobutyraldehyde + Reduced acceptor (R01915, EC 1.5.99.6). Catalysed by spermidine dehydrogenase: CORN_1144.
- Agmatine => N1-[(S)-3-amino-3-carboxypropyl]agmatine. N1-[(S)-3-amino-3-carboxypropyl]agmatine + NADP+ + H2O <=> Agmatine + L-Aspartate 4-semialdehyde + NADPH + H+ (R13291, EC 1.5.1.55). Catalysed by carboxyaminopropylagmatine dehydrogenase: CORN_0465.
- N1-[(S)-3-amino-3-carboxypropyl]agmatine => N1-(3-Aminopropyl)agmatine. N1-[(S)-3-amino-3-carboxypropyl]agmatine <=> N1-(3-Aminopropyl)agmatine + CO2 (R13284, EC 4.1.1.127). Catalysed by carboxyaminopropylagmatine decarboxylase: nspC (CORN_0357).
- L-Glutamate 5-semialdehyde => L-Glutamate. L-Glutamate 5-semialdehyde + NAD+ + H2O <=> L-Glutamate + NADH + H+ (R00245, EC 1.2.1.88). Catalysed by RHH-type transcriptional regulator, proline utilization regulon repressor / proline dehydrogenase / delta 1-pyrroline-5-carboxylate dehydrogenase: putA.
- (S)-1-Pyrroline-5-carboxylate => L-Glutamate. (S)-1-Pyrroline-5-carboxylate + NAD+ + 2 H2O <=> L-Glutamate + NADH + H+ (R00707, EC 1.2.1.88). Catalysed by RHH-type transcriptional regulator, proline utilization regulon repressor / proline dehydrogenase / delta 1-pyrroline-5-carboxylate dehydrogenase: putA.
- L-1-Pyrroline-3-hydroxy-5-carboxylate => Hydroxyproline. Hydroxyproline + NAD+ <=> L-1-Pyrroline-3-hydroxy-5-carboxylate + NADH + H+ (R03291, EC 1.5.1.2). Catalysed by pyrroline-5-carboxylate reductase: proC.
- L-1-Pyrroline-3-hydroxy-5-carboxylate => Hydroxyproline. Hydroxyproline + NADP+ <=> L-1-Pyrroline-3-hydroxy-5-carboxylate + NADPH + H+ (R03293, EC 1.5.1.2). Catalysed by pyrroline-5-carboxylate reductase: proC.
- L-4-Hydroxyglutamate semialdehyde => L-erythro-4-Hydroxyglutamate. L-erythro-4-Hydroxyglutamate + NADH + H+ <=> L-4-Hydroxyglutamate semialdehyde + NAD+ + H2O (R05051, EC 1.2.1.88). Catalysed by RHH-type transcriptional regulator, proline utilization regulon repressor / proline dehydrogenase / delta 1-pyrroline-5-carboxylate dehydrogenase: putA.
- L-erythro-4-Hydroxyglutamate => (4R)-4-Hydroxy-2-oxoglutarate. L-erythro-4-Hydroxyglutamate + 2-Oxoglutarate <=> (4R)-4-Hydroxy-2-oxoglutarate + L-Glutamate (R05052, EC 2.6.1.1). Catalysed by aspartate aminotransferase: aspB (CORN_0605).
- L-erythro-4-Hydroxyglutamate => (4R)-4-Hydroxy-2-oxoglutarate. D-Aspartate + (4R)-4-Hydroxy-2-oxoglutarate <=> Oxaloacetate + L-erythro-4-Hydroxyglutamate (R05053, EC 2.6.1.21). Catalysed by D-alanine transaminase: CORN_1242.
- L-1-Pyrroline-3-hydroxy-5-carboxylate => L-erythro-4-Hydroxyglutamate. L-1-Pyrroline-3-hydroxy-5-carboxylate + NAD+ + 2 H2O <=> L-erythro-4-Hydroxyglutamate + NADH + H+ (R04444, EC 1.2.1.88). Catalysed by RHH-type transcriptional regulator, proline utilization regulon repressor / proline dehydrogenase / delta 1-pyrroline-5-carboxylate dehydrogenase: putA.
- L-1-Pyrroline-3-hydroxy-5-carboxylate => L-erythro-4-Hydroxyglutamate. L-1-Pyrroline-3-hydroxy-5-carboxylate + NADP+ + 2 H2O <=> L-erythro-4-Hydroxyglutamate + NADPH + H+ (R04445, EC 1.2.1.88). Catalysed by RHH-type transcriptional regulator, proline utilization regulon repressor / proline dehydrogenase / delta 1-pyrroline-5-carboxylate dehydrogenase: putA.

This pathway is Arginine and proline metabolism - Campylobacter ornithocola.
KEGG pathway coj00330
Class: Metabolism > Amino acid metabolism

Modules complete in this genome
- Proline degradation, proline => glutamate (M00970)
